RAB geranylgeranylation

Organism: Saccharomyces cerevisiae
Source: Reactome R-SCE-8873719

Inferred computationally, by protein orthology, from the curated human pathway; names of forms and residue numbers follow that pathway's proteins.

Parent pathway: Post-translational protein modification

Evidence (PubMed): 19603039, 22065758, 16855591, 22251903, 23898197, 14574414, 20937701, 8631982, 8349690, 25341920, 7957092, 8662963, 18532927, 20512138, 1944536, 8164745, 25402849, 22694141, 7991565

Steps in order:

Step 1. RABGGTA and RABGGTB bind
Reaction: BET4 + RABGGTB (BET2) → RABGGTA:RABGGTB
Compartment: cytosol
Where:
  RABGGTA:RABGGTB = complex of BET4, RABGGTB (BET2)
Evidence (PubMed): 19603039, 25341920, 26969162, 11447212, 18532927, 16401880, 22694141
Followed by: step 2

Step 2. RGGT binds the RAB-binding subunit
Reaction: MRS6 + RABGGTA:RABGGTB + geranylgeranyl diphosphate → RABGGTA:RABGGTB:CHMs:GGPP
Compartment: cytosol
Where:
  geranylgeranyl diphosphate = 2-trans,6-trans,10-trans-geranylgeranyl diphosphate
  RABGGTA:RABGGTB:CHMs:GGPP = complex of MRS6, RABGGTA:RABGGTB, geranylgeranyl diphosphate
Evidence (PubMed): 11141079, 11675392, 18532927, 16401880, 8513495, 22694141
Followed by: step 3

Step 3. RGGT:CHM binds RABs
Reaction: RABs:GDP + RABGGTA:RABGGTB:CHMs:GGPP → RGGT:CHMs:RABs:GDP
Compartment: cytosol
Where:
  RABs:GDP = complex of RABs, GDP
  RABs = any of RAB1A (YPT1), RAB1B (YPT1), RAB3A (SEC4), Homologues of RAB5A, RAB8A (SEC4), RAB11A (YPT32), Homologues of RAB11B, RAB13 (SEC4), RAB3B (SEC4), RAB3C (SEC4), RAB3D (SEC4), Homologues of RAB5B, RAB5C (VPS21), RAB6A (YPT6), RAB6B (YPT6), RAB7A (YPT7)(2-207), RAB7B (YPT7), RAB9A (YPT7), RAB9B (YPT7), RAB12 (SEC4), Homologues of RAB17, RAB18 (YPT11), RAB19 (YPT1), Homologues of RAB20, RAB22A (YPT52), Homologues of RAB25, Homologues of RAB31, RAB40A (SEC4), RAB40B (SEC4), RAB40C (SEC4), RAB41 (YPT6), RAB43 (YPT1)
  Homologues of RAB5A = any of RAB5A (VPS21), RAB5A (YPT53)
  Homologues of RAB11B = any of RAB11B (YPT31), RAB11B (YPT32)
  Homologues of RAB5B = any of RAB5B (VPS21)(2-215), RAB5B (YPT53)(2-215)
  Homologues of RAB17 = any of RAB17 (VPS21), RAB17 (YPT53)
  Homologues of RAB20 = any of RAB20 (VPS21), RAB20 (YPT53)
  Homologues of RAB25 = any of RAB25 (YPT31), RAB25 (YPT32)
  Homologues of RAB31 = any of RAB22A (YPT52), RAB31 (YPT10)
  RGGT:CHMs:RABs:GDP = complex of RABs:GDP, RABGGTA:RABGGTB:CHMs:GGPP
Evidence (PubMed): 11141079, 8631982, 11675392, 7957092, 8662963, 18532927, 8513495
Followed by: step 4

Step 4. RGGT geranylgeranylates RAB proteins
Reaction: RGGT:CHMs:RABs:GDP + geranylgeranyl diphosphate → PPi + RGGTA:RGGTB:GGPP + CHMs:GGC-RABs:GDP
Compartment: cytosol
Catalyst: RGGT:CHMs:RABs:GDP, (2E,6E)-farnesyl diphosphate synthase activity (active unit: RABGGTA:RABGGTB) (EC 2.5.1.10)
Where:
  RGGTA:RGGTB:GGPP = complex of BET4, RABGGTB (BET2), geranylgeranyl diphosphate
  CHMs:GGC-RABs:GDP = complex of MRS6, GGC-RABs:GDP
  GGC-RABs:GDP = complex of GGC-RABs, GDP
  GGC-RABs = any of GGC-RAB1A (YPT1), GGC-RAB1B (YPT1), GGC-RAB3A (SEC4), Homologues of GGC-RAB5A, GGC-RAB8A (SEC4), GGC-RAB11A (YPT32), Homologues of GGC-RAB11B, GGC-RAB13 (SEC4), GGC-RAB3B (SEC4), GGC-RAB3C (SEC4), GGC-RAB3D (SEC4), Homologues of GGC-RAB5B, GGC-RAB5C (VPS21), GGC-RAB6A (YPT6), GGC-RAB6B (YPT6), GGC-RAB7A (YPT7), GGC-RAB7B (YPT7), GGC-RAB9A (YPT7), GGC-RAB9B (YPT7), GGC-RAB12 (SEC4), Homologues of GGC-RAB17, GGC-RAB18 (YPT11), GGC-RAB19 (YPT1), Homologues of GGC-RAB20, GGC-RAB22A (YPT52), Homologues of GGC-RAB25, Homologues of GGC-RAB31, GGC-RAB40A (SEC4), GGC-RAB40B (SEC4), GGC-RAB40C (SEC4), GGC-RAB41 (YPT6), GGC-RAB43 (YPT1)
  GGC-RAB1A (YPT1): with S-geranylgeranyl-L-cysteine at 204, S-geranylgeranyl-L-cysteine at 205
  GGC-RAB1B (YPT1): with S-geranylgeranyl-L-cysteine at 200, S-geranylgeranyl-L-cysteine at 201
  GGC-RAB3A (SEC4): with S-geranylgeranyl-L-cysteine at 218, S-geranylgeranyl-L-cysteine at 220
  Homologues of GGC-RAB5A = any of GGC-RAB5A (VPS21), GGC-RAB5A (YPT53)
  GGC-RAB5A (VPS21): with S-geranylgeranyl-L-cysteine at 212, S-geranylgeranyl-L-cysteine at 213
  GGC-RAB5A (YPT53): with S-geranylgeranyl-L-cysteine at 212, S-geranylgeranyl-L-cysteine at 213
  GGC-RAB8A (SEC4): with S-geranylgeranyl-L-cysteine at 204
  GGC-RAB11A (YPT32): with S-geranylgeranyl-L-cysteine at 212, S-geranylgeranyl-L-cysteine at 213
  Homologues of GGC-RAB11B = any of GGC-RAB11B (YPT31), GGC-RAB11B (YPT32)
  GGC-RAB11B (YPT31): with S-geranylgeranyl-L-cysteine at 214, S-geranylgeranyl-L-cysteine at 215
  GGC-RAB11B (YPT32): with S-geranylgeranyl-L-cysteine at 214, S-geranylgeranyl-L-cysteine at 215
  GGC-RAB13 (SEC4): with S-geranylgeranyl-L-cysteine at 200
  GGC-RAB3B (SEC4): with S-geranylgeranyl-L-cysteine at 217, S-geranylgeranyl-L-cysteine at 219
  GGC-RAB3C (SEC4): with S-geranylgeranyl-L-cysteine at 225, S-geranylgeranyl-L-cysteine at 227
  GGC-RAB3D (SEC4): with S-geranylgeranyl-L-cysteine at 217, S-geranylgeranyl-L-cysteine at 219
  Homologues of GGC-RAB5B = any of GGC-RAB5B (VPS21), GGC-RAB5B (YPT53)
  GGC-RAB5B (VPS21): with S-geranylgeranyl-L-cysteine at 212, S-geranylgeranyl-L-cysteine at 213
  GGC-RAB5B (YPT53): with S-geranylgeranyl-L-cysteine at 212, S-geranylgeranyl-L-cysteine at 213
  GGC-RAB5C (VPS21): with S-geranylgeranyl-L-cysteine at 213, S-geranylgeranyl-L-cysteine at 214
  GGC-RAB6A (YPT6): with S-geranylgeranyl-L-cysteine at 206, S-geranylgeranyl-L-cysteine at 208
  GGC-RAB6B (YPT6): with S-geranylgeranyl-L-cysteine at 206, S-geranylgeranyl-L-cysteine at 208
  GGC-RAB7A (YPT7): with S-geranylgeranyl-L-cysteine at 205, S-geranylgeranyl-L-cysteine at 221
  GGC-RAB7B (YPT7): with S-geranylgeranyl-L-cysteine at 198, S-geranylgeranyl-L-cysteine at 199
  GGC-RAB9A (YPT7): with S-geranylgeranyl-L-cysteine at 200, S-geranylgeranyl-L-cysteine at 201
  GGC-RAB9B (YPT7): with S-geranylgeranyl-L-cysteine at 200, S-geranylgeranyl-L-cysteine at 201
  GGC-RAB12 (SEC4): with S-geranylgeranyl-L-cysteine at 243, S-geranylgeranyl-L-cysteine at 244
  Homologues of GGC-RAB17 = any of GGC-RAB17 (VPS21), GGC-RAB17 (YPT53)
  GGC-RAB17 (VPS21): with S-geranylgeranyl-L-cysteine at 209, S-geranylgeranyl-L-cysteine at 210
  GGC-RAB17 (YPT53): with S-geranylgeranyl-L-cysteine at 209, S-geranylgeranyl-L-cysteine at 210
  GGC-RAB18 (YPT11): with S-geranylgeranyl-L-cysteine at 203
  GGC-RAB19 (YPT1): with S-geranylgeranyl-L-cysteine at 215, S-geranylgeranyl-L-cysteine at 217
  Homologues of GGC-RAB20 = any of GGC-RAB20 (VPS21), GGC-RAB20 (YPT53)
  GGC-RAB20 (VPS21): with S-geranylgeranyl-L-cysteine at 232, S-geranylgeranyl-L-cysteine at 233
  GGC-RAB20 (YPT53): with S-geranylgeranyl-L-cysteine at 232, S-geranylgeranyl-L-cysteine at 233
  GGC-RAB22A (YPT52): with S-geranylgeranyl-L-cysteine at 193, S-geranylgeranyl-L-cysteine at 194
  Homologues of GGC-RAB25 = any of GGC-RAB25 (YPT31), GGC-RAB25 (YPT32)
  GGC-RAB25 (YPT31): with S-geranylgeranyl-L-cysteine at 209, S-geranylgeranyl-L-cysteine at 210
  GGC-RAB25 (YPT32): with S-geranylgeranyl-L-cysteine at 209, S-geranylgeranyl-L-cysteine at 210
  Homologues of GGC-RAB31 = any of GGC-RAB22A (YPT52), GGC-RAB31 (YPT10)
  GGC-RAB31 (YPT10): with S-geranylgeranyl-L-cysteine at 193, S-geranylgeranyl-L-cysteine at 194
  GGC-RAB40A (SEC4): with S-geranylgeranyl-L-cysteine at 274
  GGC-RAB40B (SEC4): with S-geranylgeranyl-L-cysteine at 275
  GGC-RAB40C (SEC4): with S-geranylgeranyl-L-cysteine at 278
  GGC-RAB41 (YPT6): with S-geranylgeranyl-L-cysteine at 222
  GGC-RAB43 (YPT1): with S-geranylgeranyl-L-cysteine at 210, S-geranylgeranyl-L-cysteine at 212
Evidence (PubMed): 8836150, 11389151, 19603039, 1648736, 8631982, 17411337, 8349690, 7957092, 25341920, 8662963, 18532927, 24023390, 8164745, 8375503, 7991565, 17114793

Genes (14): BET2, BET4, MRS6, SEC4, VPS21, YPT1, YPT10, YPT11, YPT31, YPT32, YPT52, YPT53, YPT6, YPT7